MapMan bin: Protein homeostasis > ubiquitin-proteasome system > N-degron pathways > Pro/N-degron pathway > GID ubiquitination complex > component GID7
Species: Ceratophyllum demersum
Database: MapMan bin assignment (PLAZA 5.0)
Identifier: 19.2.1.3.1.7
Parent bin: Protein homeostasis > ubiquitin-proteasome system > N-degron pathways > Pro/N-degron pathway > GID ubiquitination complex

Genes assigned to this bin (6):
CDE03G0215, CDE04G2430, CDE06G2108, CDE07G0619, CDE07G1418, CDE12G0605
